Menaquinone biosynthesis in Streptomyces uncialis

Class: Quinol/quinone metabolism. Proteins placed by automatic annotation (unreviewed entries).

Sub-pathway: menaquinol from 1,4-dihydroxy-2-naphthoate
Step 2 of 2: demethylmenaquinone methyltransferase (EC 2.1.1.163). Genes: menG (AB852_27490, A0A1Q4V2E3)
  a 2-demethylmenaquinol + S-adenosyl-L-methionine = a menaquinol + S-adenosyl-L-homocysteine + H(+) [RHEA:42640]

Not placed at a step:
Member: futalosine hydrolase (EC 3.2.2.26). Genes: mqnB (AB852_03650, A0A1Q4VFT4)
  futalosine + H2O = dehypoxanthine futalosine + hypoxanthine [RHEA:25904]
Member: aminodeoxyfutalosine synthase (EC 2.5.1.120). Genes: mqnE (AB852_27575, A0A1Q4V289)
  3-[(1-carboxyvinyl)-oxy]benzoate + S-adenosyl-L-methionine + H2O = 6-amino-6-deoxyfutalosine + hydrogencarbonate + L-methionine + H(+) [RHEA:33075]
Member: cyclic dehypoxanthinyl futalosine synthase (EC 1.21.98.1). Genes: mqnC (AB852_27500, A0A1Q4V2E6)
  dehypoxanthine futalosine + S-adenosyl-L-methionine = cyclic dehypoxanthinylfutalosinate + 5'-deoxyadenosine + L-methionine + H(+) [RHEA:33083]
Member: 5,8-dihydroxy-2-naphthoate synthase (EC 4.1.99.29). Genes: mqnD (AB852_03645, A0A1Q4VDC9)
  cyclic dehypoxanthinylfutalosinate = 1,4-dihydroxy-6-naphthoate + dihydroxyacetone [RHEA:33087]
Member: chorismate dehydratase (EC 4.2.1.151). Genes: mqnA (AB852_27520, A0A1Q4V2J3)
  chorismate = 3-[(1-carboxyvinyl)-oxy]benzoate + H2O [RHEA:40051]
